A KEGG organism pathway
Organism: Mycobacterium spongiae (Prokaryotes > Bacteria > Actinomycetota > Mycobacterium)
Genes are placed on KEGG's reference pathway by orthology. The organism may not use every step.

Reactions:
* L-Glutamate => L-Glutamyl 5-phosphate. ATP + L-Glutamate <=> ADP + L-Glutamyl 5-phosphate (R00239, EC 2.7.2.11). Catalysed by glutamate 5-kinase: F6B93_15350.
* L-Glutamyl 5-phosphate => L-Glutamate 5-semialdehyde. L-Glutamate 5-semialdehyde + Orthophosphate + NADP+ <=> L-Glutamyl 5-phosphate + NADPH + H+ (R03313, EC 1.2.1.41). Catalysed by glutamate-5-semialdehyde dehydrogenase: F6B93_15255.

This pathway is Carbapenem biosynthesis - Mycobacterium spongiae.
KEGG pathway mspg00332
Class: Metabolism > Biosynthesis of other secondary metabolites
